L-isoleucine biosynthesis in Moritella marina ATCC 15381

Class: Amino-acid biosynthesis. Proteins placed by automatic annotation (unreviewed entries).

Sub-pathway: 2-oxobutanoate from L-threonine
Step 1 of 1: threonine ammonia-lyase (EC 4.3.1.19). Genes: ilvA (FR932_18150, A0A5J6WN79)
  L-threonine = 2-oxobutanoate + NH4(+) [RHEA:22108]

Sub-pathway: L-isoleucine from 2-oxobutanoate
Step 1 of 4: acetolactate synthase (EC 2.2.1.6). Genes: ilvN (FR932_14785, A0A5J6WLR8), FR932_18115 (A0A5J6WN78), FR932_14790 (A0A5J6WQ08)
  2 pyruvate + H(+) = (2S)-2-acetolactate + CO2 [RHEA:25249]
Step 2 of 4: ketol-acid reductoisomerase (NADP(+)) (EC 1.1.1.86); ketol-acid reductoisomerase [NAD(P)(+)] (EC 1.1.1.383). Genes: ilvC (FR932_18185, A0A5J6WN99)
  (2R)-2,3-dihydroxy-3-methylbutanoate + NADP(+) = (2S)-2-acetolactate + NADPH + H(+) [RHEA:22068]
  (2R,3R)-2,3-dihydroxy-3-methylpentanoate + NADP(+) = (S)-2-ethyl-2-hydroxy-3-oxobutanoate + NADPH + H(+) [RHEA:13493]
Step 3 of 4: dihydroxy-acid dehydratase (EC 4.2.1.9). Genes: ilvD (FR932_18130, A0A5J6WRP1)
  (2R)-2,3-dihydroxy-3-methylbutanoate = 3-methyl-2-oxobutanoate + H2O [RHEA:24809]
  (2R,3R)-2,3-dihydroxy-3-methylpentanoate = (S)-3-methyl-2-oxopentanoate + H2O [RHEA:27694]
Step 4 of 4: branched-chain-amino-acid transaminase (EC 2.6.1.42). Genes: ilvE (FR932_18125, A0A5J6WQC5)
  L-isoleucine + 2-oxoglutarate = (S)-3-methyl-2-oxopentanoate + L-glutamate [RHEA:24801]
  L-valine + 2-oxoglutarate = 3-methyl-2-oxobutanoate + L-glutamate [RHEA:24813]
  L-leucine + 2-oxoglutarate = 4-methyl-2-oxopentanoate + L-glutamate [RHEA:18321]
